solitary median maxillary central incisor
Mus musculus, Rat Genome Database disease ontology annotations

A tooth disease characterized by single deciduous and parmanent maxillary central incisor that may be isolated or occur with a range of other systemic anomalies that has material basis in heterozygous mutation in SHH on chromosome 7q36.3.

Identifier: DOID:0111380
Synonyms: fused incisors; single central maxillary incisor; single median maxillary central incisor; single upper central incisor; SMMCI; SMMCI syndrome
Parent terms: is a autosomal dominant disease; is a anodontia
Evidence codes: ISO sequence orthology

Genes annotated directly (5):
- Ep300 (E1A binding protein p300): ISO from ClinVar PMID:25741868
- Plxna1 (plexin A1): ISO from ClinVar
- Foxa2 (forkhead box A2): ISO from ClinVar
- Shh (sonic hedgehog signaling molecule): ISO from CTD; ISO from OMIM; ISO from ClinVar PMID:10556296
- Six3 (sine oculis-related homeobox 3): ISO from ClinVar PMID:18791198
